Hymenobacter latericius YIM 151858-1
====================================

Carbohydrate-active enzymes of this genome, by CAZy family (locus or protein name [GenBank protein]).
Taxonomy ID: 2987688
Lineage: cellular organisms; Bacteria; Pseudomonadati; FCB group; Bacteroidota/Chlorobiota group; Bacteroidota; Cytophagia; Cytophagales; Hymenobacteraceae; Hymenobacter
Glycoside Hydrolases (GH) in 29 proteins; GlycosylTransferases (GT) in 71 proteins; Carbohydrate Esterases (CE) in 4 proteins; Carbohydrate-Binding Modules (CBM) in 15 proteins

GH1
  OIS50_18015 [UYZ58942.1]
  OIS50_19555 [UYZ61168.1]
GH2
  OIS50_04065 [UYZ59976.1]
GH3
  OIS50_10060 [UYZ57414.1]
  OIS50_00995 [UYZ59392.1]
GH13
  OIS50_14220 [UYZ58208.1]
  OIS50_17960 [UYZ58931.1]
  OIS50_00805 [UYZ59354.1]
  OIS50_02870 [UYZ59748.1]
  OIS50_14820 [UYZ58326.1]
  OIS50_14805 [UYZ61104.1]
GH13+CBM20
  OIS50_06885 [UYZ60518.1]
GH15
  OIS50_14250 [UYZ58214.1]
GH20
  OIS50_00470 [UYZ59290.1]
GH23+CBM50+CBM50+CBM50
  OIS50_12105 [UYZ57806.1]
GH23+CBM50+CBM50+CBM50+CBM50
  OIS50_18920 [UYZ59117.1]
GH25
  OIS50_14570 [UYZ58277.1]
GH31
  OIS50_00875 [UYZ59368.1]
  OIS50_00835 [UYZ59360.1]
GH37
  OIS50_13955 (TreF) [UYZ58159.1]
GH43
  OIS50_02815 [UYZ59737.1]
GH43+CBM91
  OIS50_14235 [UYZ58211.1]
GH97
  OIS50_08235 [UYZ60778.1]
GH171
  OIS50_02265 [UYZ59632.1]
GHnc
  OIS50_03320 [UYZ59831.1]
GT2
  OIS50_14790 [UYZ58321.1]
  OIS50_09330 [UYZ60990.1]
  OIS50_15825 [UYZ58517.1]
  OIS50_06650 [UYZ60474.1]
  OIS50_12645 [UYZ57904.1]
  OIS50_10185 [UYZ57438.1]
  OIS50_10240 [UYZ57449.1]
  OIS50_07125 [UYZ60562.1]
  OIS50_03770 [UYZ59920.1]
  OIS50_15840 [UYZ58520.1]
  OIS50_07310 [UYZ60598.1]
  OIS50_09780 [UYZ57362.1]
  OIS50_07940 [UYZ60719.1]
  OIS50_06160 [UYZ60380.1]
  OIS50_01285 [UYZ59444.1]
  OIS50_17635 [UYZ58870.1]
  OIS50_08350 [UYZ60800.1]
  OIS50_05375 [UYZ60231.1]
  OIS50_01255 [UYZ59438.1]
  OIS50_10300 [UYZ57460.1]
  OIS50_07890 [UYZ60709.1]
GT2+GT2
  OIS50_08380 [UYZ60806.1]
GT3
  OIS50_01440 [UYZ59474.1]
GT4
  OIS50_06165 [UYZ60381.1]
  OIS50_01260 [UYZ59439.1]
  OIS50_10270 [UYZ57454.1]
  OIS50_10220 [UYZ57445.1]
  OIS50_12160 [UYZ57816.1]
  OIS50_10265 [UYZ57453.1]
  OIS50_12520 [UYZ57882.1]
  OIS50_08345 [UYZ60799.1]
  OIS50_10275 [UYZ57455.1]
  OIS50_10260 [UYZ61091.1]
  OIS50_18005 [UYZ58940.1]
  OIS50_08330 [UYZ60796.1]
  OIS50_10200 [UYZ57441.1]
  OIS50_07905 [UYZ60712.1]
  OIS50_17110 [UYZ58767.1]
  OIS50_10195 [UYZ57440.1]
  OIS50_10250 [UYZ57451.1]
  OIS50_07205 [UYZ60577.1]
  OIS50_10065 (BshA) [UYZ57415.1]
  OIS50_10205 [UYZ57442.1]
  OIS50_10280 [UYZ57456.1]
GT5
  OIS50_15355 (fragment) [UYZ58430.1]
GT9
  OIS50_18945 [UYZ59122.1]
  OIS50_01265 [UYZ59440.1]
  OIS50_19000 [UYZ59129.1]
  OIS50_17640 [UYZ58871.1]
GT19
  OIS50_01165 (LpxB) [UYZ59426.1]
GT20
  OIS50_14245 [UYZ58213.1]
GT26
  OIS50_08430 [UYZ60815.1]
GT28
  OIS50_08875 (MurG) [UYZ60901.1]
GT30
  OIS50_06580 [UYZ60460.1]
GT35
  OIS50_14825 (GlgP) [UYZ58327.1]
GT51
  OIS50_16475 [UYZ58645.1]
  OIS50_05715 (MtgA) [UYZ60293.1]
  OIS50_19075 [UYZ59143.1]
  OIS50_10785 (PbpC) [UYZ57555.1]
  OIS50_01275 [UYZ59442.1]
GT83
  OIS50_08265 [UYZ60783.1]
  OIS50_15815 [UYZ58515.1]
GT119
  OIS50_08880 [UYZ60902.1]
  OIS50_11635 (RodA) [UYZ57721.1]
GT121
  OIS50_17645 [UYZ58872.1]
  OIS50_17785 [UYZ58896.1]
GTnc
  OIS50_05800 [UYZ60310.1]
  OIS50_10545 [UYZ57508.1]
  OIS50_07240 (PseG) [UYZ60584.1]
  OIS50_03050 [UYZ59780.1]
  OIS50_10180 [UYZ57437.1]
CE4
  OIS50_07900 [UYZ60711.1]
CE9
  OIS50_10675 (NagA) [UYZ57533.1]
CE11
  OIS50_06345 [UYZ60415.1]
CE14
  OIS50_05560 (Bshb1) [UYZ60267.1]
CBM13
  OIS50_09050 [UYZ60935.1]
  OIS50_00755 [UYZ59344.1]
CBM20+CBM20+GH77
  OIS50_14195 [UYZ58206.1]
CBM35
  OIS50_13090 [UYZ57990.1]
CBM48+GH13
  OIS50_00860 [UYZ59365.1]
  OIS50_01445 [UYZ59475.1]
CBM50
  OIS50_11935 [UYZ57773.1]
  OIS50_05565 [UYZ60268.1]
CBM50+CBM50
  OIS50_03445 [UYZ59855.1]
CBM98+CBM48+GH13
  OIS50_07700 [UYZ60674.1]